Edwardsiella tarda GT109
========================

Carbohydrate-active enzymes of this genome, by CAZy family (locus or protein name [GenBank protein]).
Taxonomy ID: 636
Lineage: cellular organisms; Bacteria; Pseudomonadati; Pseudomonadota; Gammaproteobacteria; Enterobacterales; Hafniaceae; Edwardsiella
Glycoside Hydrolases (GH) in 33 proteins; GlycosylTransferases (GT) in 36 proteins; Polysaccharide Lyases (PL) in 2 proteins; Carbohydrate Esterases (CE) in 3 proteins; Carbohydrate-Binding Modules (CBM) in 7 proteins

GH1 (1): NMD88_02290 [XEH00980.1]
GH2 (2): NMD88_02060 (UidA) [XEH00939.1]; NMD88_07665 [XEH01951.1]
GH3 (2): NMD88_09275 (NagZ) [XEG99225.1]; NMD88_05555 (BglX) [XEH01556.1]
GH4 (3): NMD88_07410 [XEH01904.1]; NMD88_07755 [XEH01966.1]; NMD88_02120 [XEH00950.1]
GH8 (1): NMD88_00570 (BcsZ) [XEH00666.1]
GH13 (1): NMD88_08315 [XEH02060.1]
GH20 (1): NMD88_04555 [XEH02150.1]
GH23 (6): NMD88_09400 [XEG99249.1]; NMD88_04270 [XEH01327.1]; NMD88_13945 (SltY) [XEH02248.1]; NMD88_12845 (MltF) [XEG99862.1]; NMD88_04040 [XEH01293.1]; NMD88_15285 (MltC) [XEH00295.1]
GH23+CBM50+CBM50 (1): NMD88_03005 (MltD) [XEH01106.1]
GH24 (1): NMD88_03820 [XEH01249.1]
GH31 (1): NMD88_02080 [XEH00943.1]
GH73 (1): NMD88_10920 (FlgJ) [XEG99517.1]
GH77 (1): NMD88_00930 (MalQ) [XEH00733.1]
GH102 (1): NMD88_13115 (MltA) [XEG99915.1]
GH103 (1): NMD88_05060 (MltB) [XEH01465.1]
GH105 (1): NMD88_04965 [XEH01447.1]
GH108 (1): NMD88_08115 [XEH02024.1]
GH154 (1): NMD88_04980 [XEH01450.1]
GH186 (1): NMD88_11440 [XEG99612.1]
GHnc (2): NMD88_17125 [XEH02367.1]; NMD88_06810 (MltG) [XEH01795.1]
GT2 (8): NMD88_07685 [XEH01955.1]; NMD88_11435 (MdoH) [XEG99611.1]; NMD88_11195 [XEG99566.1]; NMD88_00560 (BcsA) [XEH00664.1]; NMD88_07650 [XEH01948.1]; NMD88_10705 (ArnC) [XEG99479.1]; NMD88_16220 [XEH00454.1]; NMD88_16265 [XEH00463.1]
GT4 (6): NMD88_16235 [XEH00457.1]; NMD88_16250 [XEH00460.1]; NMD88_16255 [XEH00461.1]; NMD88_16230 [XEH00456.1]; NMD88_11220 [XEG99570.1]; NMD88_11225 [XEG99571.1]
GT5 (1): NMD88_00905 (GlgA) [XEH00728.1]
GT9 (3): NMD88_16215 (RfaC) [XEH00453.1]; NMD88_16245 (RfaQ) [XEH00459.1]; NMD88_16210 (RfaF) [XEH00452.1]
GT19 (1): NMD88_12955 (LpxB) [XEG99884.1]
GT26 (1): NMD88_16050 (RffM) [XEH00421.1]
GT28 (1): NMD88_13495 (MurG) [XEG99982.1]
GT30 (1): NMD88_16260 (WaaA) [XEH00462.1]
GT35 (3): NMD88_00935 (MalP) [XEH00734.1]; NMD88_04160 (GlgP) [XEH01306.1]; NMD88_00900 (GlgP) [XEH02122.1]
GT51 (3): NMD88_14000 (MtgA) [XEH00070.1]; NMD88_13215 (MrcB) [XEG99930.1]; NMD88_01075 (MrcA) [XEH00762.1]
GT56 (1): NMD88_16060 [XEH00423.1]
GT83 (1): NMD88_10690 (ArnT) [XEG99476.1]
GT119 (2): NMD88_04365 (MrdB) [XEH01346.1]; NMD88_13500 (FtsW) [XEH02241.1]
GT120 (1): NMD88_16055 (WzyE) [XEH00422.1]
GT121 (1): NMD88_16225 [XEH00455.1]
GTnc (2): NMD88_11245 [XEG99575.1]; NMD88_11230 [XEG99572.1]
PL8 (2): NMD88_02540 [XEH01027.1]; NMD88_02545 [XEH01028.1]
CE9 (2): NMD88_04960 (NagA) [XEH02155.1]; NMD88_04525 (NagA) [XEH01370.1]
CE11 (1): NMD88_13465 (LpxC) [XEG99978.1]
CBM34+GH13 (1): NMD88_12365 (MalZ) [XEG99774.1]
CBM48+GH13 (2): NMD88_00920 (GlgB) [XEH00731.1]; NMD88_00915 (GlgX) [XEH00730.1]
CBM50 (2): NMD88_10100 (MepM) [XEG99376.1]; NMD88_02745 (NlpD) [XEH01066.1]
CBM50+CBM50 (1): NMD88_14920 (AmiB) [XEH02263.1]